MapMan bin: Coenzyme metabolism > chlorophyll metabolism > chlorophyll homeostasis > regulatory factor (BCM)
Species: Oryza sativa ssp. japonica
Database: MapMan bin assignment (PLAZA 5.0)
Identifier: 7.13.3.1
Parent bin: Coenzyme metabolism > chlorophyll metabolism > chlorophyll homeostasis

Genes assigned to this bin (1):
- LOC107275868 (uncharacterized LOC107275868)
